Organism: Anthoceros agrestis
Source: MapMan bin assignment (PLAZA 5.0)

Genes assigned to this bin (1):
- AagrBONN_evm.TU.Sc2ySwM_362.133

MapMan bin: Multi-process regulation > calcium-dependent signalling > calcium sensor (CaM)
Identifier: 27.7.1
Parent bin: Multi-process regulation > calcium-dependent signalling
